Nucleotide metabolism > pyrimidines > salvage pathway > uridine/cytidine kinase (UCK)
Asparagus officinalis, MapMan bin assignment (PLAZA 5.0)

Identifier: 6.2.2.1
Parent bin: Nucleotide metabolism > pyrimidines > salvage pathway

Genes assigned to this bin (4):
evm.TU.AsparagusV1_10.461.V1.1 evm.TU.AsparagusV1_04.1343.V1.1 evm.TU.AsparagusV1_02.1158.V1.1 evm.TU.AsparagusV1_10.501.V1.1
